# DNA damage response > DNA repair mechanisms > nonhomologous end-joining repair (NHEJ) > Ku70-Ku80 helicase complex

Organism: Ostreococcus lucimarinus
Source: MapMan bin assignment (Mercator4 X4, Ensembl Plants 39)

DNA damage response > DNA repair mechanisms > nonhomologous end-joining repair (NHEJ) > Ku70-Ku80 helicase complex > KU80 component (1):
OSTLU_16311

Identifier: 14.5.5.1
Parent bin: DNA damage response > DNA repair mechanisms > nonhomologous end-joining repair (NHEJ)
Child terms with annotated genes: DNA damage response > DNA repair mechanisms > nonhomologous end-joining repair (NHEJ) > Ku70-Ku80 helicase complex > KU80 component (1)
